Organism: Medicago truncatula
Source: MapMan bin assignment (PLAZA 5.0)

Genes assigned to this bin (2):
- Medtr1g012990
- Medtr7g069430

MapMan bin: Protein biosynthesis > ribosome biogenesis > rRNA biosynthesis > ITS1 rRNA removal > assembly factor (BRX1)
Identifier: 17.1.1.8.1
Parent bin: Protein biosynthesis > ribosome biogenesis > rRNA biosynthesis > ITS1 rRNA removal
